Organism: Tarenaya hassleriana
Source: MapMan bin assignment (PLAZA 5.0)

Subunit alpha (3):
THA.LOC104805926, THA.LOC104810541, THA.LOC104817949

Subunit beta (2):
THA.LOC104802968, THA.LOC104821004

MapMan bin: Cellular respiration > oxidative phosphorylation > cytochrome c reductase complex > peptidase component MPP heterodimer
Identifier: 2.4.3.3
Parent bin: Cellular respiration > oxidative phosphorylation > cytochrome c reductase complex
Child terms with annotated genes: Cellular respiration > oxidative phosphorylation > cytochrome c reductase complex > peptidase component MPP heterodimer > subunit alpha (3); Cellular respiration > oxidative phosphorylation > cytochrome c reductase complex > peptidase component MPP heterodimer > subunit beta (2)
